Organism: Methylocella silvestris BL2. Proteins placed by automatic annotation (unreviewed entries).

Member: lipid IVA 3-deoxy-D-manno-octulosonic acid transferase (EC 2.4.99.12). Genes: Msil_0072 (B8EL60)
  lipid IVA (E. coli) + CMP-3-deoxy-beta-D-manno-octulosonate = alpha-Kdo-(2->6)-lipid IVA (E. coli) + CMP + H(+) [RHEA:28066]

Pathway: LPS core biosynthesis (bacterial outer membrane biogenesis) in Methylocella silvestris BL2.
